Glutathione metabolism in Bacillus nealsonii AAU1
Subsystem of AGORA2 Bacillus nealsonii AAU1, a genome-scale metabolic model of Bacillus nealsonii AAU1, version 2.01. It holds 5 reactions and 8 genes.

reaction | equation | compartment | EC | gene rule | PMID
Alanyl Aminopeptidase (Cys-Gly) | L-cysteinylglycine + H2O -> L-cysteine + Glycine | cytosol | 3.4.11.1, 3.4.11.2, 3.4.11.23, 3.4.13.-, 3.4.13.18 | (g.31084.CDS.2803 or g.31084.CDS.2884 or g.31084.CDS.3265 or g.31084.CDS.1079) or g.31084.CDS.1816 or g.31084.CDS.4020 | -
5-Oxoproline Amidohydrolase (ATP-Hydrolysing) (Ir) | 5-oxoprolinate + ATP + 2 H2O -> ADP + L-glutamate + H+ + phosphate | cytosol | 3.5.2.9 | g.31084.CDS.1265 | -
(5-Glutamyl)-peptide:amino-acid 5-glutamyltransferase | L-3-Cyanoalanine + L-glutamate + H+ <-> gamma-Glutamyl-beta-cyanoalanine + H2O | cytosol | 2.3.2.2 | g.31084.CDS.2506 | -
(5-Glutamyl)-peptide:amino-acid 5-glutamyltransferase | L-3-Cyanoalanine + L-glutamate + 2 H+ -> gamma-Glutamyl-3-aminopropiononitrile + CO2 + H2O | cytosol | 2.3.2.2 | g.31084.CDS.2506 | -
Gamma-glutamyltransferase | L-cysteinylglycine + L-glutamate -> Reduced glutathione + H2O | cytosol | 2.3.2.2 | g.31084.CDS.2506 | -

Genes: g.31084.CDS.2506, g.31084.CDS.2803, g.31084.CDS.2884, g.31084.CDS.3265, g.31084.CDS.1079, g.31084.CDS.1816, g.31084.CDS.4020, g.31084.CDS.1265